Organism: Allium sativum
Source: MapMan bin assignment (PLAZA 5.0)

Genes assigned to this bin (3):
- Asa4G03170
- Asa5G05765
- Asa7G01678

MapMan bin: Vesicle trafficking > exocytic trafficking > Exocyst complex > component SEC15
Identifier: 22.5.1.7
Parent bin: Vesicle trafficking > exocytic trafficking > Exocyst complex
